Pancreatic secretion - Lutra lutra (Eurasian river otter)
KEGG pathway llv04972
Organism: Lutra lutra (Eurasian river otter) (Eukaryotes > Animals > Mammals > Carnivora)
Projected from a reference pathway through KEGG orthologs, so not all of it need apply to this organism.
Class: Organismal Systems > Digestive system

The pancreas performs both exocrine and endocrine functions. The exocrine pancreas consists of two parts, the acinar and duct cells. The primary functions of pancreatic acinar cells are to synthesize and secrete digestive enzymes. Stimulation of the cell by secretagogues such as acetylcholine (ACh) and cholecystokinin (CCK) causes the generation of an intracellular Ca2+ signal. This signal, in turn, triggers the fusion of the zymogen granules with the apical plasma membrane, leading to the polarised secretion of the enzymes. The major task of pancreatic duct cells is the secretion of fluid and bicarbonate ions (HCO3-), which neutralize the acidity of gastric contents that enter the duodenum. An increase in intracellular cAMP by secretin is one of the major signals of pancreatic HCO3- secretion. Activation of the CFTR Cl- channel and the CFTR-dependent Cl-/HCO3- exchange activities is responsible for cAMP-induced HCO3- secretion.

[Interactions and regulation (reference wiring, genes placed by orthology)]
* Acetylcholine activates CHRM3.
* CHRM3 activates 125083151 [GNAQ].
* 125083151 [GNAQ] activates PLCB2 group (PLCB2, PLCB1, PLCB4, PLCB3).
* PLCB2 group activates Diacylglycerol and D-myo-Inositol 1,4,5-trisphosphate.
* Diacylglycerol activates PRKCA/PRKCB/PRKCG.
* D-myo-Inositol 1,4,5-trisphosphate activates ITPR1/ITPR2/ITPR3.
* CCK is linked to CCKAR (relation type not given).
* CCKAR activates 125083151 [GNAQ].
* CCKAR indirectly activates CD38/BST1.
* CD38/BST1 activates Cyclic ADP-ribose and Nicotinic acid adenine dinucleotide phosphate.
* Cyclic ADP-ribose activates RYR2.
* Nicotinic acid adenine dinucleotide phosphate activates TPCN2.
* Calcium cation acts indirectly on KCNQ1.
* Calcium cation activates CLCA1/125099172 [CLCA2]/125099175 [CLCA3_4] and KCNMA1.
* Calcium cation activates RYR2.
* SCT is linked to SCTR (relation type not given).
* SCTR activates 125108177 [GNAS]/125108178 [GNAS].
* 125108177 [GNAS]/125108178 [GNAS] activates ADCY1 group (ADCY1, ADCY2, ADCY3, ADCY4, ADCY5, ADCY6, ADCY7, ADCY8, ADCY9).
* ADCY1 group activates 3',5'-Cyclic AMP.
* 3',5'-Cyclic AMP indirectly activates KCNMA1 and CFTR.

[Genes]
* TPCN2 (125078681): two pore calcium channel protein 2 [K14077]
* SCT (125079538): secretin [K05263]
* RHOA (125080203): transforming protein RhoA [K04513]
* PRSS2 (125080659): anionic trypsin [K01312; EC 3.4.21.4]
* 125080798: serine protease 1 [K01312; EC 3.4.21.4]
* CPA2 (125080804): carboxypeptidase A2 [K01298; EC 3.4.17.15]
* 125080808: serine protease 1-like [K01312; EC 3.4.21.4]
* ADCY1 (125081029): adenylate cyclase type 1 isoform X1 [K08041; EC 4.6.1.1]
* CFTR (125081083): cystic fibrosis transmembrane conductance regulator isoform X1 [K05031; EC 5.6.1.6]
* SLC26A3 (125081317): chloride anion exchanger [K14078]
* CPA1 (125081319): carboxypeptidase A1 [K08779; EC 3.4.17.1]
* SLC4A2 (125081325): anion exchange protein 2 isoform X1 [K13855]
* ATP2A2 (125082008): sarcoplasmic/endoplasmic reticulum calcium ATPase 2 [K05853; EC 7.2.2.10]
* 125082280: chymotrypsinogen B-like [K01310; EC 3.4.21.1]
* PLA2G1B (125082321): phospholipase A2 [K01047; EC 3.1.1.4]
* RAB27B (125082367): ras-related protein Rab-27B isoform X1 [K07886]
* PLA2G3 (125082381): group 3 secretory phospholipase A2-like isoform X1 [K01047; EC 3.1.1.4]
* RAB8A (125083046): ras-related protein Rab-8A [K07901]
* 125083151: guanine nucleotide-binding protein G(q) subunit alpha [K04634]
* CEL (125083434): bile salt-activated lipase-like [K12298; EC 3.1.1.3, 3.1.1.13]
* KCNMA1 (125084505): potassium large conductance calcium-activated channel subfamily M alpha member 1 [K04936]
* RAB3D (125084533): ras-related protein Rab-3D [K07884]
* RYR2 (125084581): ryanodine receptor 2 [K04962]
* PLA2G12B (125085067): group XIIB secretory phospholipase A2-like protein isoform X1 [K01047; EC 3.1.1.4]
* CHRM3 (125085095): muscarinic acetylcholine receptor M3 [K04131]
* 125085164: pancreatic lipase-related protein 2-like [K14075; EC 3.1.1.3]
* PNLIPRP1 (125085165): inactive pancreatic lipase-related protein 1 [K14074; EC 3.1.1.3]
* PNLIP (125085267): pancreatic triacylglycerol lipase [K14073; EC 3.1.1.3]
* ATP1B1 (125085446): sodium/potassium-transporting ATPase subunit beta-1 [K01540]
* ATP2B4 (125085473): plasma membrane calcium-transporting ATPase 4 isoform X1 [K05850; EC 7.2.2.10]
* 125085750: group XIIA secretory phospholipase A2-like [K01047; EC 3.1.1.4]
* 125085919: sodium/potassium-transporting ATPase subunit alpha-2 isoform X1 [K01539; EC 7.2.2.13]
* 125086256: sodium/potassium-transporting ATPase subunit alpha-4 isoform X1 [K01539; EC 7.2.2.13]
* ATP2A3 (125086958): sarcoplasmic/endoplasmic reticulum calcium ATPase 3 isoform X1 [K05853; EC 7.2.2.10]
* ATP1B2 (125087038): sodium/potassium-transporting ATPase subunit beta-2 [K01540]
* PRKCA (125087644): protein kinase C alpha type isoform X1 [K02677; EC 2.7.11.13]
* ADCY7 (125088705): adenylate cyclase type 7 isoform X1 [K08047; EC 4.6.1.1]
* CTRL (125089101): chymotrypsin-like protease [K09632; EC 3.4.21.-]
* PRKCG (125089171): protein kinase C gamma type [K19663; EC 2.7.11.13]
* 125089503: chymotrypsinogen B-like [K01310; EC 3.4.21.1]
* 125089504: LOW QUALITY PROTEIN: chymotrypsinogen 2-like [K01310; EC 3.4.21.1]
* 125089548: LOW QUALITY PROTEIN: chymotrypsinogen 2-like [K01310; EC 3.4.21.1]
* ATP1A3 (125089713): sodium/potassium-transporting ATPase subunit alpha-3 [K01539; EC 7.2.2.13]
* ATP2A1 (125090153): sarcoplasmic/endoplasmic reticulum calcium ATPase 1 isoform X1 [K05853; EC 7.2.2.10]
* PRKCB (125090366): protein kinase C beta type [K19662; EC 2.7.11.13]
* 125090868: group 10 secretory phospholipase A2-like [K01047; EC 3.1.1.4]
* RAC1 (125090900): ras-related C3 botulinum toxin substrate 1 [K04392]
* ADCY9 (125091072): adenylate cyclase type 9 [K08049; EC 4.6.1.1]
* ATP1B4 (125092004): protein ATP1B4 isoform X1 [K01540]
* ATP2B3 (125092065): plasma membrane calcium-transporting ATPase 3 isoform X1 [K05850; EC 7.2.2.10]
* BST1 (125093560): ADP-ribosyl cyclase/cyclic ADP-ribose hydrolase 2-like [K18152; EC 3.2.2.6, 2.4.99.20]
* CD38 (125093561): ADP-ribosyl cyclase/cyclic ADP-ribose hydrolase 1-like isoform X1 [K01242; EC 3.2.2.6, 2.4.99.20]
* CCKAR (125093606): cholecystokinin A receptor [K04194]
* SLC4A4 (125093804): electrogenic sodium bicarbonate cotransporter 1 isoform X1 [K13575]
* 125095697: ras-related protein Rab-8A-like [K07901]
* SCTR (125095991): secretin receptor [K04588]
* CPB2 (125096446): carboxypeptidase B2-like isoform X1 [K01300; EC 3.4.17.20]
* RAP1A (125096746): Ras-related protein Rap-1A [K04353]
* ATP1A1 (125097511): sodium/potassium-transporting ATPase subunit alpha-1 [K01539; EC 7.2.2.13]
* 125097519: pancreatic alpha-amylase isoform X1 [K01176; EC 3.2.1.1]
* 125098117: proproteinase E-like [K01345; EC 3.4.21.70]
* ATP1B3 (125098204): sodium/potassium-transporting ATPase subunit beta-3-like [K01540]
* SLC9A1 (125098221): sodium/hydrogen exchanger 1 [K05742]
* TRPC1 (125098251): transient receptor potential cation channel subfamily C member 1 [K04964]
* CPB1 (125098503): carboxypeptidase B [K01291; EC 3.4.17.2]
* 125098516: group IIE secretory phospholipase A2-like [K01047; EC 3.1.1.4]
* CPA3 (125098518): mast cell carboxypeptidase A isoform X1 [K08780; EC 3.4.17.1]
* CA2 (125098721): carbonic anhydrase 2 isoform X1 [K18245; EC 4.2.1.1]
* ADCY8 (125098951): adenylate cyclase type 8 isoform X1 [K08048; EC 4.6.1.1]
* PLA2G2F (125098972): group IIF secretory phospholipase A2-like isoform X1 [K01047; EC 3.1.1.4]
* PLA2G2C (125098981): group IIC secretory phospholipase A2-like [K01047; EC 3.1.1.4]
* PLA2G2D (125099007): group IID secretory phospholipase A2-like [K01047; EC 3.1.1.4]
* 125099172: calcium-activated chloride channel regulator 2 [K05028]
* CLCA1 (125099174): calcium-activated chloride channel regulator 1 [K05027]
* 125099175: calcium-activated chloride channel regulator 3/4 [K05030]
* 125099214: phospholipase A2 group V-like [K01047; EC 3.1.1.4]
* SLC12A2 (125099697): solute carrier family 12 member 2 isoform X1 [K10951]
* ADCY2 (125099871): adenylate cyclase type 2 [K08042; EC 4.6.1.1]
* 125100157: ras-related protein Rab-11A-like [K07904]
* 125101158: ras-related C3 botulinum toxin substrate 1-like [K04392]
* ITPR3 (125103123): inositol 1,4,5-trisphosphate receptor type 3 isoform X1 [K04960]
* ADCY5 (125103305): adenylate cyclase type 5 [K08045; EC 4.6.1.1]
* RAB11A (125104274): ras-related protein Rab-11A [K07904]
* ADCY4 (125104720): adenylate cyclase type 4 isoform X1 [K08044; EC 4.6.1.1]
* PLCB2 (125105190): 1-phosphatidylinositol 4,5-bisphosphate phosphodiesterase beta-2 isoform X1 [K05858; EC 3.1.4.11]
* CCK (125105990): cholecystokinin [K05226]
* 125106325: ras-related protein Rap-1b-like protein [K07836]
* ADCY6 (125106490): adenylate cyclase type 6 [K08046; EC 4.6.1.1]
* ATP2B1 (125106548): plasma membrane calcium-transporting ATPase 1 isoform X1 [K05850; EC 7.2.2.10]
* ITPR2 (125107116): inositol 1,4,5-triphosphate receptor type 2 [K04959]
* 125107381: LOW QUALITY PROTEIN: sarcoplasmic/endoplasmic reticulum calcium ATPase 3-like [K05853; EC 7.2.2.10]
* RAP1B (125107556): ras-related protein Rap-1b [K07836]
* 125108177: LOW QUALITY PROTEIN: guanine nucleotide-binding protein G(s) subunit alpha isoforms XLas-like [K04632]
* 125108178: neuroendocrine secretory protein 55 [K04632]
* ATP2B2 (125108617): plasma membrane calcium-transporting ATPase 2 isoform X1 [K05850; EC 7.2.2.10]
* ADCY3 (125108687): adenylate cyclase type 3 isoform X1 [K08043; EC 4.6.1.1]
* PLCB1 (125108695): LOW QUALITY PROTEIN: 1-phosphatidylinositol 4,5-bisphosphate phosphodiesterase beta-1-like [K05858; EC 3.1.4.11]
* PLCB4 (125108926): 1-phosphatidylinositol 4,5-bisphosphate phosphodiesterase beta-4 isoform X1 [K05858; EC 3.1.4.11]
* ITPR1 (125109360): inositol 1,4,5-trisphosphate receptor type 1 isoform X1 [K04958]
* KCNQ1 (125110223): potassium voltage-gated channel KQT-like subfamily member 1 [K04926]
* PLCB3 (125110237): 1-phosphatidylinositol 4,5-bisphosphate phosphodiesterase beta-3 [K05858; EC 3.1.4.11]

[Compounds on the reference map, across all species]
H2O; CO2; Calcium cation; H+; Diacylglycerol; Potassium cation; HCO3-; 3',5'-Cyclic AMP; Cl-; D-myo-Inositol 1,4,5-trisphosphate; Sodium cation; Carbonic acid; Acetylcholine; Cyclic ADP-ribose; Nicotinic acid adenine dinucleotide phosphate

[Related pathways]
* Calcium signaling pathway; Tight junction; Carbohydrate digestion and absorption; Protein digestion and absorption; Fat digestion and absorption; Vitamin digestion and absorption
